MapMan bin: Solute transport > carrier-mediated transport > MPC pyruvate carrier complex > component MPC1
Species: Quercus lobata
Database: MapMan bin assignment (PLAZA 5.0)
Identifier: 24.2.22.1
Parent bin: Solute transport > carrier-mediated transport > MPC pyruvate carrier complex

Genes assigned to this bin (2):
- LOC115962749 (mitochondrial pyruvate carrier 1)
- LOC115978235 (mitochondrial pyruvate carrier 1-like)
